A KEGG organism pathway
Organism: Desulfobacula toluolica (Prokaryotes > Bacteria > Thermodesulfobacteriota > Desulfobacula)
The steps and any description are KEGG's general ones. This genome's genes are matched to them by orthology.

Reactions
* L-Cysteate => Taurine. L-Cysteate <=> Taurine + CO2 (R01682, EC 4.1.1.15). Catalysed by glutamate decarboxylase: TOL2_C10600.
* L-Alanine <=> Pyruvate. L-Alanine + NAD+ + H2O <=> Pyruvate + Ammonia + NADH + H+ (R00396, EC 1.4.1.1). Catalysed by alanine dehydrogenase: ald (TOL2_C30130).
* 3-Sulfino-L-alanine => Hypotaurine. 3-Sulfino-L-alanine <=> Hypotaurine + CO2 (R02466, EC 4.1.1.15). Catalysed by glutamate decarboxylase: TOL2_C10600.

Compounds on the reference map, across all species
Pyruvate; Acetyl-CoA; L-Glutamate; 2-Oxoglutarate; Acetate; L-Alanine; Acetaldehyde; Sulfite; L-Cysteine; Acetyl phosphate; Taurine; L-Cysteate; Hypotaurine; Sulfoacetaldehyde; 3-Sulfino-L-alanine; Cysteamine; Taurocyamine; N-Phosphotaurocyamine; Taurocholate; 2-Hydroxyethanesulfonate; 5-L-Glutamyl-taurine; Aminoacetaldehyde; Sulfoacetate; Sulfoacetyl-CoA

Name of this pathway: Taurine and hypotaurine metabolism - Desulfobacula toluolica
KEGG pathway dto00430
Class: Metabolism > Metabolism of other amino acids

Related pathways
* Cysteine and methionine metabolism; Cyanoamino acid metabolism; Glutathione metabolism; Pyruvate metabolism; Sulfur metabolism
